Lipopolysaccharide biosynthesis in Eikenella halliae

Class: Bacterial outer membrane biogenesis. Proteins placed by automatic annotation (unreviewed entries).

Member: 3-deoxy-8-phosphooctulonate synthase (EC 2.5.1.55). Genes: kdsA (A7Q00_01650, A0A1B6W0V6)
  D-arabinose 5-phosphate + phosphoenolpyruvate + H2O = 3-deoxy-alpha-D-manno-2-octulosonate-8-phosphate + phosphate [RHEA:14053]
